UDP-N-acetyl-alpha-D-glucosamine biosynthesis in Leptotrombidium deliense

Class: Nucleotide-sugar biosynthesis. Proteins placed by automatic annotation (unreviewed entries).

Sub-pathway: N-acetyl-alpha-D-glucosamine 1-phosphate from alpha-D-glucosamine 6-phosphate (route I)
Step 1 of 2: glucosamine-phosphate N-acetyltransferase (EC 2.3.1.4). Genes: B4U80_05835 (A0A443S414)
  D-glucosamine 6-phosphate + acetyl-CoA = N-acetyl-D-glucosamine 6-phosphate + CoA + H(+) [RHEA:10292]
